Folate Metabolism in Bauldia litoralis ATCC 35022
Subsystem of EMBL GEMs Bauldia litoralis ATCC 35022, a genome-scale metabolic model of Bauldia litoralis ATCC 35022. It holds 12 reactions and 10 genes.
The model file names no subsystems; reactions are grouped by the subsystem or pathway that their identifiers have in BiGG, VMH, KEGG or MetaCyc, so a group may be only a fragment of its pathway.

1. Alkaline phosphatase  Dihydroneopterin (AKP1), EC 3.1.3.1
   2-Amino-4-hydroxy-6-(erythro-1,2,3-trihydroxypropyl)dihydropteridine triphosphate + 3 H2O → Dihydroneopterin + 2 H+ + 3 Phosphate  (cytosol)
   Genes: WP_090880336.1

2. Folate reductase (FOLR2), EC 1.5.1.3
   Nicotinamide adenine dinucleotide phosphate - reduced + Folate → 7,8-Dihydrofolate + Nicotinamide adenine dinucleotide phosphate  (cytosol)
   Genes: WP_090877384.1

3. Glycolaldehyde dehydrogenase (GCALDD), EC 1.2.1.21
   Glycolaldehyde + H2O + Nicotinamide adenine dinucleotide → Glycolate + 2 H+ + Nicotinamide adenine dinucleotide - reduced  (cytosol)
   Genes: WP_090874811.1 or WP_090878981.1

4. Methylenetetrahydrofolate dehydrogenase (NADP) (MTHFD), EC 1.5.1.5
   5,10-Methylenetetrahydrofolate + Nicotinamide adenine dinucleotide phosphate ⇌ 5,10-Methenyltetrahydrofolate + Nicotinamide adenine dinucleotide phosphate - reduced  (cytosol)
   Genes: WP_090875687.1

5. Methenyltetrahydrofolate cyclohydrolase (MTHFC), EC 3.5.4.9
   H2O + 5,10-Methenyltetrahydrofolate ⇌ 10-Formyltetrahydrofolate + H+  (cytosol)
   Genes: WP_090874483.1 or WP_090875687.1

6. Formyltetrahydrofolate deformylase (FTHFD), EC 3.5.1.10
   10-Formyltetrahydrofolate + H2O → Formate + H+ + 5,6,7,8-Tetrahydrofolate  (cytosol)
   Genes: WP_090875688.1

7. Formate-tetrahydrofolate ligase (FTHFLi), EC 6.3.4.3
   ATP + Formate + 5,6,7,8-Tetrahydrofolate → 10-Formyltetrahydrofolate + ADP + Phosphate  (cytosol)
   Genes: WP_090874483.1

8. Tetrahydrofolate aminomethyltransferase (THFAT), EC 2.1.2.10
   H2O + 5,10-Methenyltetrahydrofolate → 5-Formyltetrahydrofolate + H+  (cytosol)
   Genes: WP_090875340.1

9. 5 formethyltetrahydrofolate cyclo ligase (FTHFCL), EC 6.3.3.2
   5-Formyltetrahydrofolate + ATP → ADP + 5,10-Methenyltetrahydrofolate + Phosphate  (cytosol)
   Genes: WP_090874258.1

10. 5-Formyltetrahydrofolate (GLUFT), EC 2.1.2.5
   5-Formyltetrahydrofolate + L-Glutamate + H+ → 5,6,7,8-Tetrahydrofolate + N-Formyl-L-glutamate  (cytosol)

11. 5,10-methylenetetrahydrofolate reductase (NADH) (MTHFR2), EC 1.5.1.20
   2 H+ + 5,10-Methylenetetrahydrofolate + Nicotinamide adenine dinucleotide - reduced → 5-Methyltetrahydrofolate + Nicotinamide adenine dinucleotide  (cytosol)
   Genes: WP_090877270.1

12. 5,10-methylenetetrahydrofolate reductase (NADH) (MTHFR2_1), EC 1.5.1.20
   H+ + 5,10-Methylenetetrahydrofolate + Nicotinamide adenine dinucleotide - reduced → 5-Methyltetrahydrofolate + Nicotinamide adenine dinucleotide  (cytosol)
   Genes: WP_090877270.1

Genes: WP_090880336.1, WP_090877384.1, WP_090874258.1, WP_090875688.1, WP_090874483.1, WP_090874811.1, WP_090878981.1, WP_090875687.1, WP_090877270.1, WP_090875340.1